Lipoprotein biosynthesis (diacylglyceryl transfer) in Atlanticothrix silvestris CENA357

Class: Protein modification. Proteins placed by automatic annotation (unreviewed entries).

Member: phosphatidylglycerol--prolipoprotein diacylglyceryl transferase (EC 2.5.1.145). Genes: lgt (I8751_17090, A0A8J7HKK7)
  L-cysteinyl-[prolipoprotein] + a 1,2-diacyl-sn-glycero-3-phospho-(1'-sn-glycerol) = an S-1,2-diacyl-sn-glyceryl-L-cysteinyl-[prolipoprotein] + sn-glycerol 1-phosphate + H(+) [RHEA:56712]
